Amino Acid Metabolism in Youngiibacter fragilis 232 1
Subsystem of EMBL GEMs Youngiibacter fragilis 232 1, a genome-scale metabolic model of Youngiibacter fragilis 232 1. It holds 4 reactions and 4 genes.
The model file names no subsystems; reactions are grouped by the subsystem or pathway that their identifiers have in BiGG, VMH, KEGG or MetaCyc, so a group may be only a fragment of its pathway.

reaction | equation | compartment | EC | gene rule | PMID
LDAPAT: LL-diaminopimelate aminotransferase | LL-2,6-Diaminoheptanedioate + 2-Oxoglutarate -> L-Glutamate + H+ + H2O + 2,3,4,5-Tetrahydrodipicolinate | cytosol | 2.6.1.83 | WP_023385440.1 | -
ORNTAC: Ornithine transacetylase | N2-Acetyl-L-ornithine + L-Glutamate <-> N-Acetyl-L-glutamate + Ornithine | cytosol | 2.3.1.35 | WP_023386087.1 | -
PACCOAL2: Phenylacetate-CoA ligase (hydroxyphenylacetate) | ATP + CoA + 4-Hydroxyphenylacetate -> AMP + Diphosphate + 4 Hydroxyphenylacetyl CoA C29H42N7O18P3S | cytosol | 6.2.1.- | - | -
PLPS: Pyridoxal-5-phosphate synthase | Glyceraldehyde 3-phosphate + L-Glutamine + Alpha-D-Ribose 5-phosphate -> L-Glutamate + H+ + 3 H2O + Phosphate + Pyridoxal 5'-phosphate | cytosol | - | WP_023387187.1 and WP_023387188.1 | -